EMBL GEMs Sandaracinus amylolyticus DSM 53668, a genome-scale metabolic model of Sandaracinus amylolyticus DSM 53668: subsystems with one or two reactions
The model file names no subsystems; reactions are grouped by the subsystem or pathway that their identifiers have in BiGG, VMH, KEGG or MetaCyc, so a group may be only a fragment of its pathway.

Ubiquinone and other terpenoid-quinone biosynthesis
1. 2 succinyl 6 hydroxy 2 4 cyclohexadiene 1 carboxylate synthase (2S6HCCi), EC 2.2.1.9, 2.5.1.64, 4.1.1.71
   2-Oxoglutarate + H+ + Isochorismate -> 2-Succinyl-6-hydroxy-2,4-cyclohexadiene-1-carboxylate + CO2 + Pyruvate  (cytosol)
   Genes: WP_083458400.1

Benzoate degradation
1. 3-oxoadipyl-CoA thiolase (3OXCOAT), EC 2.3.1.174
   CoA + 3-Oxoadipyl-CoA -> Acetyl-CoA + Succinyl-CoA  (cytosol)
   Genes: WP_053236648.1 or WP_053239067.1

Aminosugars metabolism
1. Phosphoacetylglucosamine mutase (ACGAMPM), EC 5.4.2.3
   N-Acetyl-D-glucosamine 6-phosphate <-> N-Acetyl-D-glucosamine 1-phosphate  (cytosol)

Carbohydrate Metabolism
1. Acetolactate decarboxylase (ACLDC), EC 4.1.1.5
   (S)-2-Acetolactate + H+ -> CO2 + R Acetoin  (cytosol)

Nucleotides
1. Adenylate kinase (d form) (ADKd)
   DAMP + DATP <-> 2 DADP  (cytosol)
   Genes: WP_053237571.1
2. Sulfate adenylyltransferase (SADT), EC 2.7.7.4
   ATP + H+ + Sulfate -> Adenosine 5'-phosphosulfate + Diphosphate  (cytosol)
   Genes: WP_053236169.1 and WP_053236170.1

Thiamine metabolism
1. 4 amino 5 hydroxymethyl 2 methylpyrimidine synthetase (AHMMPS)
   5-amino-1-(5-phospho-D-ribosyl)imidazole + 2 H+ -> 4-Amino-5-hydroxymethyl-2-methylpyrimidine + Glycolaldehyde + Phosphate  (cytosol)
   Genes: WP_083458610.1

Coenzymes and prosthetic groups
1. 4 amino 5 hydroxymethyl 2 methylpyrimidine synthetase (AHMMPS_1)
   5-amino-1-(5-phospho-D-ribosyl)imidazole + H2O -> 4-Amino-5-hydroxymethyl-2-methylpyrimidine + Glycolaldehyde + 0.5 O2 + Phosphate  (cytosol)
   Genes: WP_083458610.1

IMP Biosynthesis
1. Phosphoribosylaminoimidazole carboxylase (AIRCr), EC 4.1.1.21
   5-amino-1-(5-phospho-D-ribosyl)imidazole + CO2 <-> 5-amino-1-(5-phospho-D-ribosyl)imidazole-4-carboxylate + H+  (cytosol)
   Genes: WP_053238913.1 and WP_053238914.1

Amino Acid Metabolism
1. L-alanine dehydrogenase (ALAD_L), EC 1.4.1.1
   L-Alanine + H2O + NAD+ -> H+ + NADH + Ammonium + Pyruvate  (cytosol)
   Genes: WP_053233658.1
2. Ornithine transacetylase (ORNTAC), EC 2.3.1.35
   N2-Acetyl-L-ornithine + L-Glutamate <-> N-Acetyl-L-glutamate + Ornithine  (cytosol)
   Genes: WP_075097973.1

Glycerolipid metabolism
1. Alcohol dehydrogenase  glycerol  NADP (ALCD19y), EC 1.1.1.72
   D-Glyceraldehyde + H+ + NADPH -> Glycerol + NADP+  (cytosol)
   Genes: WP_053236839.1 or WP_053237916.1
2. D-Glyceraldehyde dehydrogenase (GLYALDDr), EC 1.2.1.3
   D-Glyceraldehyde + H2O + NAD+ -> (R)-Glycerate + 2 H+ + NADH  (cytosol)
   Genes: WP_053232641.1 or WP_083458515.1

Ubiquinone Biosynthesis
1. S-adenosylmethione:2-demthylmenaquinone methyltransferase (menaquinone 8) (AMMQT8)
   2-Demethylmenaquinone 8 + S-Adenosyl-L-methionine + H+ -> S-Adenosyl-L-homocysteine + Menaquinol 8  (cytosol)
   Genes: WP_053234103.1

Starch metabolism
1. Amylose hydrolysis by alpha-1,4-amylase (AMYLe)
   199 H2O + Amylose (n=300 repeat units, alpha-1,4-glc) -> 100 D-Glucose + 100 Maltose  (extracellular space)
   Genes: WP_053236676.1

Alternate Carbon and Nitrogen source, Amines and Polyamines Metabolism
1. Betaine-aldehyde dehydrogenase (BETALDHy), EC 1.2.1.8
   Betaine aldehyde + H2O + NADP+ -> Glycine betaine + 2 H+ + NADPH  (cytosol)
2. CHOLINE-SULFATASE-RXN (CHOLSH), EC 3.1.6.6
   H2O + Choline sulfate -> Choline + H+ + Sulfate  (cytosol)
   Genes: WP_083458073.1

Other Amino Acid Metabolism
1. Choline dehydrogenase (CHOLD), EC 1.1.1.1
   Choline + NAD+ -> Betaine aldehyde + H+ + NADH  (cytosol)
   Genes: WP_053230583.1 or WP_083457295.1

Transport, ABC system
1. Choline sulfate ABC transporter (CHOLSabc)
   ATP [cytosol] + H2O [cytosol] + Choline sulfate [periplasm] -> ADP [cytosol] + H+ [cytosol] + Phosphate [cytosol] + Choline sulfate [cytosol]

Putative Transporters
1. Cyanate transport via proton symport (CYNTt2)
   Cyanate [extracellular space] + H+ [extracellular space] -> Cyanate [cytosol] + H+ [cytosol]
2. 3-phenylpropionate transport via proton symport, reversible (PPPNt2r)
   H+ [extracellular space] + Phenylpropanoate [extracellular space] <-> H+ [cytosol] + Phenylpropanoate [cytosol]
   Genes: WP_053234469.1

Membrane bioenergetics
1. Menaquinol oxidase  71 protons (CYTB_B2)
   2 H+ [cytosol] + 0.5 O2 [cytosol] + Menaquinol 7 [cytosol] -> H2O [cytosol] + 2 H+ [extracellular space] + Menaquinone 7 [cytosol]
2. NADH dehydrogenase  Menaquinone 7  no proton (NADH4)
   H+ + NADH + Menaquinone 7 -> NAD+ + Menaquinol 7  (cytosol)
   Genes: WP_053234770.1

Purine metabolism
1. Deoxyadenosine kinase (DADNK), EC 2.7.1.76
   ATP + Deoxyadenosine -> ADP + DAMP + H+  (cytosol)
   Genes: WP_083457438.1

Folate biosynthesis
1. Dihydroneopterin aldolase (DHNPA_1)
   Dihydroneopterin -> Glycolaldehyde + 2 Amino 4 hydroxy 6 hydroxymethyl 7 8 dihydropteridine  (cytosol)
2. PABB, EC 2.6.1.85
   Chorismate + Ammonium -> 4-amino-4-deoxychorismate + H2O  (cytosol)
   Genes: WP_083458618.1

UTP/CTP de novo Synthesis
1. DHORD3, EC 1.3.3.1
   (S)-Dihydroorotate + Menaquinone 6 <-> Orotate + Menaquinol 6  (cytosol)
   Genes: WP_053231298.1

Riboflavin metabolism
1. GTP cyclohydrolase II (GTPCII)
   GTP + 3 H2O -> Formate + 2 H+ + Diphosphate + 2 5 Diamino 6 hydroxy 4 5 phosphoribosylamino pyrimidine  (cytosol)
   Genes: WP_075097727.1
2. Diaminohydroxyphosphoribosylaminopyrimidine deaminase (DHPPDA)
   H+ + H2O + 2 5 Diamino 6 hydroxy 4 5 phosphoribosylamino pyrimidine -> 5-Amino-6-(5'-phosphoribosylamino)uracil + Ammonium  (cytosol)
   Genes: WP_053239011.1

Polyprenyl Metabolism
1. Decaprenyl synthase (DPPS), EC 2.5.1.91
   Farnesyl diphosphate + 7 Isopentenyl diphosphate -> 7 Diphosphate + All trans Decaprenyl diphosphate  (cytosol)
   Genes: WP_053238316.1
2. Undecaprenyl-diphosphate synthase (UDPDPS)
   Isopentenyl diphosphate + All trans Decaprenyl diphosphate -> Diphosphate + Undecaprenyl diphosphate  (cytosol)
   Genes: WP_053238316.1

Glycolysis
1. GADktpp, EC 1.1.99.3
   FAD [cytosol] + D-Gluconate [periplasm] <-> FADH2 [cytosol] + 2-Dehydro-D-gluconate [periplasm]

One carbon pool by folate
1. Glycine cleavage complex (GCCb), EC 2.1.2.10
   5,6,7,8-Tetrahydrofolate + S Aminomethyldihydrolipoylprotein -> 5,10-Methylenetetrahydrofolate + Ammonium + Dihydrolipolprotein  (cytosol)
   Genes: WP_053231616.1 or WP_053235197.1

Glucan Metabolism
1. Glucan hydrolysis by beta-1,4- and beta-1,3 glucosidase (GLS)
   3 H2O + Beta-1,3/1,4-glucan (Barley, n=4, Glc beta1->3,4 Glc) -> 4 D-Glucose  (cytosol)
   Genes: WP_083458334.1
2. Glucan hydrolysis by beta-1,4- and beta-1,3 glucosidase (GLS2)
   5 H2O + Beta-1,3/1,4-glucan (Barley, n=6, Glc beta1->3,4 Glc) -> 6 D-Glucose  (cytosol)
   Genes: WP_083458334.1

Glycogen Metabolism
1. Glycogen hydrolysis by samylases (GLYCOe)
   1124 H2O + Glycogen (n=1500 repeat units) (glc alpha 1,4/6 glc) -> 750 D-Glucose + 375 Maltose  (extracellular space)
   Genes: WP_053236676.1

Calvin cycle/Pentose phosphate pathway
1. Glyoxalase I; Ni-dependent (GLYOX_1), EC 4.4.1.5
   (R)-S-Lactoylglutathione <-> Reduced glutathione + Methylglyoxal  (cytosol)

Glutathione metabolism
1. Glutathione peridoxase (GTHPi), EC 1.11.1.9
   2 Reduced glutathione + Hydrogen peroxide -> Oxidized glutathione + 2 H2O  (cytosol)
   Genes: WP_053238543.1

Terpenoid backbone biosynthesis
1. Hydroxymethylglutaryl-CoA lyase (HMGL), EC 4.1.3.4
   Hydroxymethylglutaryl CoA -> Acetoacetate + Acetyl-CoA  (cytosol)
   Genes: WP_053234133.1

Fatty acid elongation
1. B-ketoacyl synthetase (palmitate, n-C16:0) (KAS8), EC 2.3.1.85
   Acetyl-CoA + 20 H+ + 7 Malonyl-CoA + 14 NADPH -> 7 CO2 + 8 CoA + 6 H2O + Hexadecanoate (n-C16:0) + 14 NADP+  (cytosol)
   Genes: WP_053231393.1 and WP_053238080.1

Channel-type facilitator
1. Potassium transport out via proton antiport (Kt3r)
   Potassium [cytosol] + H+ [extracellular space] -> H+ [cytosol] + Potassium [extracellular space]
   Genes: WP_053235766.1 or WP_053235767.1 or WP_053235768.1 or WP_053235770.1 or WP_075097653.1 or WP_083457877.1

Anaplerotic Pathway
1. Lactate dehydrogenase (LACD)
   Menaquinol 8 + 2 Pyruvate + Dihydrolipoyl carrier protein LarG <-> 2 D-Lactate + Menaquinone 8 + Lipoyl carrier protein LarG  (cytosol)

Laminarine Metabolism
1. Laminaribiase (LMN2)
   H2O + Laminaribiose -> 2 D-Glucose  (cytosol)
   Genes: WP_083458334.1

Fructose and mannose metabolism
1. Mannose 1 phosphate guanylyltransferase (MAN1PT), EC 2.7.7.13
   GTP + H+ + D-Mannose 1-phosphate -> GDP-D-mannose + Diphosphate  (cytosol)
   Genes: WP_083457531.1

Photosynthesis
1. Mehler reaction (MEHLER), EC 1.6.3.2
   H+ + NADPH + 0.5 O2 -> H2O + NADP+  (cytosol)
   Genes: WP_083458448.1

Inositol phosphate metabolism
1. Myo Inositol 1 phosphate synthase (MI1PS), EC 5.5.1.4
   D-Glucose 6-phosphate -> 1D-myo-Inositol 1-phosphate  (cytosol)
   Genes: WP_053231444.1

1 2 Propanediol Catabolism
1. Methylmalonate-semialdehyde dehydrogenase (propanol) (MMSAD2), EC 1.2.1.87
   CoA + NAD+ + Propanal <-> H+ + NADH + Propanoyl-CoA  (cytosol)
   Genes: WP_053232300.1

Inositol Metabolism
1. Methylmalonate-semialdehyde dehydrogenase (malonic semialdehyde) (MMSAD3), EC 1.2.1.27
   CoA + Malonate semialdehyde + NAD+ -> Acetyl-CoA + CO2 + NADH  (cytosol)
   Genes: WP_053232300.1

Propanoate metabolism
1. (S)-Methylmalonate semialdehyde:NAD+ oxidoreductase (CoA-propanoylating) (MMTSAO), EC 1.2.1.27
   CoA + NAD+ + (S)-Methylmalonate semialdehyde -> CO2 + NADH + Propanoyl-CoA  (cytosol)
   Genes: WP_053232300.1
2. Propionyl-CoA carboxylase (PPCOAC), EC 6.4.1.3
   ATP + Bicarbonate + Propanoyl-CoA -> ADP + H+ + (S)-Methylmalonyl-CoA + Phosphate  (cytosol)
   Genes: WP_053231840.1 or WP_053234818.1 or (WP_053232018.1 and WP_053235437.1) or (WP_053234818.1 and WP_053235437.1)

Sugar Metabolism
1. MOTS
   Maltoheptaose -> Maltooligosyltrehalose  (cytosol)
2. MOTH
   H2O + Maltooligosyltrehalose -> Maltopentaose + Trehalose  (cytosol)
   Genes: WP_053231414.1

Other
1. Ammomnium proton dissociation (NH3c)
   H+ + Ammonia <-> Ammonium  (cytosol)
   Genes: none (spontaneous)

Biomass and maintenance functions
1. Nucleoside-triphosphatase (ATP) (NTP1), EC 3.6.4.9
   ATP + H2O -> ADP + H+ + Phosphate  (cytosol)
   Genes: WP_053232271.1 or WP_053237529.1 or WP_053238615.1
2. ATP maintenance requirement (ATPM), EC 3.6.1.15, 3.6.1.3, 3.6.1.5
   ATP + H2O -> ADP + H+ + Phosphate  (cytosol)
   Genes: none (spontaneous)

Nitrite metabolism
1. NTRARz
   Nitrate + Reduced thioredoxin -> H2O + Nitrite + Oxidized thioredoxin  (cytosol)
   Genes: WP_053232648.1

Respiration
1. Polyphosphate kinase (PPK2r)
   ATP + Diphosphate -> ADP + Inorganic triphosphate  (cytosol)
   Genes: WP_053232052.1 or WP_075097527.1
2. Polyphosphate kinase (PPKr)
   ATP + Phosphate -> ADP + Diphosphate  (cytosol)
   Genes: WP_053232052.1

CoA Biosynthesis
1. 4'-Phosphopantothenate:L-cysteine ligase (PPNCL3), EC 6.3.2.5
   D-4'-Phosphopantothenate + ATP + L-Cysteine -> N-((R)-4-Phosphopantothenoyl)-L-cysteine + AMP + H+ + Diphosphate  (cytosol)
   Genes: WP_053234400.1

Vitamin B6 metabolism
1. Pyridoxine oxidase (PYDXNO), EC 1.4.3.5
   O2 + Pyridoxine -> Hydrogen peroxide + Pyridoxal  (cytosol)
   Genes: WP_053235804.1

Pyridoxine Metabolism
1. Pyridoxal oxidase (PYDXO), EC 1.4.3.5
   2 Hydrogen peroxide + Pyridoxamine -> 2 H2O + Ammonium + 0.5 O2 + Pyridoxal  (cytosol)
   Genes: WP_053235804.1

Raffinose Metabolism
1. Raffinose hydrolyzing enzyme (RAFH), EC 3.2.1.26
   H2O + Raffinose -> D-Fructose + Melibiose  (cytosol)
   Genes: WP_053231675.1

Alternate Carbon source
1. Raffinose hydrolase (RAFHpp), EC 3.2.1.26
   H2O + Raffinose -> D-Fructose + Melibiose  (periplasm)
   Genes: WP_053231675.1

Pentose and glucuronate interconversions
1. RBK Dr (RBK_Dr), EC 2.7.1.16, 2.7.1.47
   ATP + D-Ribulose -> ADP + H+ + D-Ribulose 5-phosphate  (cytosol)

Alanine, aspartate and glutamate metabolism
1. Serine-pyruvate aminotransferase (SPTc), EC 2.6.1.51
   Pyruvate + L-Serine <-> L-Alanine + Hydroxypyruvate  (cytosol)
   Genes: WP_053238757.1

Oxidoreduction of electron transfer metabolites
1. Succinyl-coA reductase (NADPH) (SSCOARy), EC 1.2.1.76
   H+ + NADPH + Succinyl-CoA <-> CoA + NADP+ + Succinic semialdehyde  (cytosol)
   Genes: WP_053233167.1

SUCC transport
1. Succinate transport via ABC system (SUCCabc)
   ATP [cytosol] + H2O [cytosol] + Succinate [extracellular space] -> ADP [cytosol] + H+ [cytosol] + Phosphate [cytosol] + Succinate [cytosol]
   Genes: WP_053234690.1

Phosphate and sulfur
1. Sulfite reductase  NADPH2 (SULR_1), EC 1.8.1.2
   4 H+ + 3 NADPH + Sulfite -> 3 H2O + Hydrogen sulfide + 3 NADP+  (cytosol)
   Genes: WP_075097676.1

Lipopolysaccharide biosynthesis
1. DTDP-4-dehydrorhamnose reductase (TDPDRRr), EC 1.1.1.133
   DTDP-L-rhamnose + NADP+ <-> DTDP-4-dehydro-6-deoxy-L-mannose + H+ + NADPH  (cytosol)
   Genes: WP_053234459.1

Cofactor and Prosthetic Group Metabolism
1. Hydrogen peroxide reductase (thioredoxin) (THIORDXi), EC 1.11.1.16
   Hydrogen peroxide + Reduced thioredoxin -> 2 H2O + Oxidized thioredoxin  (cytosol)
   Genes: (WP_053232692.1 and WP_083457466.1) or (WP_053238225.1 and WP_083457466.1)

Tryptophan metabolism
1. Tryptophan transaminase (TRPTA), EC 2.6.1.27
   2-Oxoglutarate + L-Tryptophan <-> L-Glutamate + Indolepyruvate  (cytosol)
   Genes: WP_053233642.1 or WP_053235264.1 or WP_053238948.1 or WP_053239024.1

Xylan Metabolism
1. Xylanase (endo-acting) (extracellular) (XYL2e)
   H2O + Xylan (12 backbone units, 3 glcur side chain) -> Xylan (4 backbone units, 1 glcur side chain) + Xylan (8 backbone units, 2 glcur side chain)  (extracellular space)
   Genes: WP_053233545.1
2. Xylanase (endo-acting) (extracellular) (XYLe)
   H2O + Xylan (8 backbone units, 2 glcur side chain) -> 2 Xylan (4 backbone units, 1 glcur side chain)  (extracellular space)
   Genes: WP_053233545.1